Photosynthesis > photophosphorylation > chlororespiration > NADH dehydrogenase-like (NDH) complex > subcomplex A > component NdhO
Asparagus officinalis, MapMan bin assignment (PLAZA 5.0)

Identifier: 1.1.8.1.2.8
Parent bin: Photosynthesis > photophosphorylation > chlororespiration > NADH dehydrogenase-like (NDH) complex > subcomplex A

Genes assigned to this bin (1):
- evm.TU.AsparagusV1_02.634.V1.1
